L484_021509 targets
Morus notabilis, PlantRegMap

Method: promoter motif matches that lie in conserved elements or pass the FunTFBS conservation filter

Targets with a functional binding site (FunTFBS) (7):
L484_007187, L484_007188, L484_008323, L484_012827, L484_018596, L484_019670, L484_024182

Targets with a motif in a conserved element (36):
L484_016034, L484_020739, L484_005973, L484_006824, L484_012942, L484_009477, L484_025849, L484_021523, L484_016233, L484_001843, L484_020276, L484_009535, L484_010912, L484_027321, L484_008518, L484_012613, L484_016182, L484_024574, L484_007440, hypothetical, L484_001081, L484_014335, L484_023360, L484_015776, L484_026675,
L484_021500, L484_009900, L484_005274, L484_017692, L484_017433, L484_024957, L484_023641, L484_015075, L484_018150, L484_001202, L484_003647
